A KEGG organism pathway
Organism: Congregibacter variabilis (Prokaryotes > Bacteria > other Gammaproteobacteria > Congregibacter)
Projected from a reference pathway through KEGG orthologs, so not all of it need apply to this organism.

Reactions
* L-Methionine => S-Adenosyl-L-methionine. Orthophosphate + Diphosphate + S-Adenosyl-L-methionine <=> ATP + L-Methionine + H2O (R00177, EC 2.5.1.6). Catalysed by S-adenosylmethionine synthetase: metK (R0135_11315).
* cis-beta-D-Glucosyl-2-hydroxycinnamate => cis-2-Hydroxycinnamate. cis-beta-D-Glucosyl-2-hydroxycinnamate + H2O <=> cis-2-Hydroxycinnamate + D-Glucose (R04998, EC 3.2.1.21). Catalysed by beta-glucosidase: bglX (R0135_05190), R0135_05195, R0135_13810.
* 3-Dehydroshikimate => 3,5-Dehydroshikimate. 3-Dehydroshikimate + NADP+ <=> 3,5-Dehydroshikimate + NADPH + H+ (R12885, EC 1.1.1.25). Catalysed by shikimate dehydrogenase: aroE (R0135_11930).

Name of this pathway: Biosynthesis of various plant secondary metabolites - Congregibacter variabilis
KEGG pathway cvb00999
Class: Metabolism > Biosynthesis of other secondary metabolites
